Organism: Mus musculus (translated from human by orthology)

Regulation collected from pathway and interaction resources:
Signalling regulators without a cited paper, each activates [this gene product]: Akt3 [KEGG]
Binding partners, no direction known: Map2k1 [KEGG, SPIKE; PMID 15169888]

Target: Crot
Identifier: Q9DC50
Protein name: Peroxisomal carnitine O-octanoyltransferase